Organism: Erigeron canadensis
Source: MapMan bin assignment (PLAZA 5.0)

Genes assigned to this bin (2):
- ECA234G1943
- ECA236G2538

MapMan bin: Protein modification > phosphorylation > TKL protein kinase superfamily > URK kinase families > protein kinase (URK-1)
Identifier: 18.4.1.29.1
Parent bin: Protein modification > phosphorylation > TKL protein kinase superfamily > URK kinase families
